Heme A biosynthesis in Oceaniovalibus guishaninsula JLT2003

Class: Porphyrin-containing compound metabolism. Proteins placed by automatic annotation (unreviewed entries).

Sub-pathway: heme A from heme O
Step 1 of 1: heme a synthase (EC 1.17.99.9). Genes: ctaA (OCGS_2369, K2HAJ0)
  Fe(II)-heme o + 2 A + H2O = Fe(II)-heme a + 2 AH2 [RHEA:63388]
